Organism: Utricularia gibba
Source: MapMan bin assignment (PLAZA 5.0)

Genes assigned to this bin (1):
- unitig_32.g10817

MapMan bin: RNA processing > RNA modification > adenosine deamination > TAD2-TAD3 tRNA adenosine deaminase complex > component TAD3
Identifier: 16.5.1.2.2
Parent bin: RNA processing > RNA modification > adenosine deamination > TAD2-TAD3 tRNA adenosine deaminase complex
